Organism: Saccharomonospora viridis DSM 43017, genome GCF_000023865.1 (Actinomycetota); 10 of 11 orthologous groups of one pathway present.

- Cdd, Cytidine deaminase (COG0295; EC 3.5.4.5): SVIR_RS02660 (WP_012796046.1, 134 aa)
  (1) cytidine + H2O + H(+) = uridine + NH4(+). (2) 2'-deoxycytidine + H2O + H(+) = 2'-deoxyuridine + NH4(+)
- SsnA, Cytosine deaminase (COG0402; EC 3.5.4.1): SVIR_RS19220 (WP_015788172.1, 437 aa)
  cytosine + H2O + H(+) = uracil + NH4(+)
- Upp, Uracil phosphoribosyltransferase (COG0035; EC 2.4.2.9): SVIR_RS02715 (WP_012796056.1, 207 aa)
  UMP + diphosphate = 5-phospho-alpha-D-ribose 1-diphosphate + uracil
- PyrR, Uracil phosphoribosyltransferase (COG2065; EC 2.4.2.9): SVIR_RS07565 (WP_015785903.1, 193 aa)
  UMP + diphosphate = 5-phospho-alpha-D-ribose 1-diphosphate + uracil
- Udk, Uridine kinase (COG0572; EC 2.7.1.48): SVIR_RS17890 (WP_015787916.1, 199 aa)
  (1) uridine + ATP = UMP + ADP + H(+). (2) cytidine + ATP = CMP + ADP + H(+)
- DeoA, Thymidine phosphorylase (COG0213; EC 2.4.2.4): SVIR_RS02665 (WP_012796047.1, 438 aa)
  thymidine + phosphate = 2-deoxy-alpha-D-ribose 1-phosphate + thymine
- NrdB, Ribonucleotide reductase beta subunit (COG0208; EC 1.17.4.1): SVIR_RS07985 (WP_015785986.1, 349 aa), SVIR_RS16685 (WP_041323765.1, 325 aa)
  a 2'-deoxyribonucleoside 5'-diphosphate + [thioredoxin]-disulfide + H2O = a ribonucleoside 5'-diphosphate + [thioredoxin]-dithiol
- NrdA, Ribonucleotide reductase alpha subunit (COG0209; EC 1.17.4.1): SVIR_RS07990 (WP_037311789.1, 817 aa), SVIR_RS13460 (WP_037313617.1, 959 aa)
  a 2'-deoxyribonucleoside 5'-diphosphate + [thioredoxin]-disulfide + H2O = a ribonucleoside 5'-diphosphate + [thioredoxin]-dithiol
- Tdk, Thymidine kinase (COG1435; EC 2.7.1.21): SVIR_RS10605 (WP_037312484.1, 257 aa)
  thymidine + ATP = dTMP + ADP + H(+)
- URH1, Pyrimidine-specific ribonucleoside hydrolase (COG1957; EC 3.2.2.8): SVIR_RS13870 (WP_015787133.1, 320 aa)
  a pyrimidine ribonucleoside + H2O = a pyrimidine nucleobase + D-ribose
Not found in this genome: Udp (COG2820)

Pathway or system: Pyrimidine salvage.
